Chlorocyclohexane and chlorobenzene degradation in Pseudomonas kurunegalensis
Subsystem of 485880.11 (emmamglass/ProbioticsAndWomensHealth), a genome-scale metabolic model of Pseudomonas kurunegalensis. It holds 14 reactions and 13 genes.
The model file names no subsystems; reactions are grouped by the subsystem or pathway that their identifiers have in BiGG, VMH, KEGG or MetaCyc, so a group may be only a fragment of its pathway.
The model names genes by KEGG entries, such as llu:AKJ09_01258. These are probably homologs, not this organism's own genes.

1. 4-carboxymethylenebut-2-en-4-olide lactonohydrolase (rxn38509_c), EC 3.1.1.45
   trans-4-Carboxymethylenebut-2-en-4-olide + H2O ⇌ Maleylacetate + H+  (cytosol)
   Genes: llu:AKJ09_01258 or nvn:NVIE_024180 or srub:C2R22_03425 or xba:C7S18_18470 or ppsl:BJP27_00980 or daa:AKL17_3824

2. 4-Carboxymethylenebut-2-en-4-olide lactonohydrolase (rxn38059_c), EC 3.1.1.45
   4-Carboxymethylenebut-2-en-4-olide + H2O ⇌ H+ + Maleylacetate  (cytosol)
   Genes: llu:AKJ09_01258 or nvn:NVIE_024180 or srub:C2R22_03425 or xba:C7S18_18470 or ppsl:BJP27_00980 or daa:AKL17_3824

3. 4-carboxymethylenebut-2-en-4-olide lactonohydrolase (rxn04650_c), EC 3.1.1.45
   2,5-Dichloro-carboxymethylenebut-2-en-4-olide + H2O → 2,5-Dichloro-4-oxohex-2-enedioate + H+  (cytosol)
   Genes: llu:AKJ09_01258 or nvn:NVIE_024180 or srub:C2R22_03425 or xba:C7S18_18470 or ppsl:BJP27_00980 or daa:AKL17_3824

4. 2,3,5-trichlorodienelactone lactonohydrolase (rxn15998_c), EC 3.1.1.45
   2,3,5-Trichlorodienelactone + H2O → 2,3,5-Trichloromaleylacetate + H+  (cytosol)
   Genes: llu:AKJ09_01258 or nvn:NVIE_024180 or srub:C2R22_03425 or xba:C7S18_18470 or ppsl:BJP27_00980 or daa:AKL17_3824

5. Chloroacetic acid halidohydrolase (rxn03599_c), EC 3.8.1.2, 3.8.1.3
   H2O + Chloroacetic acid ⇌ H+ + Cl- + Glycolate  (cytosol)
   Genes: thaa:CFI11_09475 or mff:MFFC18_14860

6. rxn03691 (rxn03691_c), EC 5.5.1.1
   3-Chloro-cis,cis-muconate + H+ ⇌ Protoanemonin + CO2 + Cl-  (cytosol)
   Genes: ppg:PputGB1_2204

7. LINB2-RXN (rxn20041_c), EC 3.8.1.5
   2,4,5-Trichloro-2,5-cyclohexadiene-1-ol + H2O ⇌ 2,5-Dichloro-2,5-cyclohexadiene-1,4-diol + H+ + Cl-  (cytosol)
   Genes: dia:Dtpsy_1592 or hme:HFX_2390

8. 1,3,4,6-Tetrachloro-1,4-cyclohexadiene chlorohydrolase (rxn20040_c), EC 3.8.1.5
   1,3,4,6-Tetrachloro-1,4-cyclohexadiene + H2O ⇌ H+ + Cl- + 2,4,5-Trichloro-2,5-cyclohexadiene-1-ol  (cytosol)
   Genes: dia:Dtpsy_1592 or hme:HFX_2390

9. beta-hexachlorocyclohexane halidohydrolase (rxn07484_c), EC 3.8.1.5
   beta-BHC + H2O ⇌ beta-2,3,4,5,6-Pentachlorocyclohexanol + H+ + Cl-  (cytosol)
   Genes: dia:Dtpsy_1592 or hme:HFX_2390

10. beta-2,3,4,5,6-Pentachlorocyclohexanol halidohydrolase (rxn07485_c), EC 3.8.1.5
   H2O + beta-2,3,4,5,6-Pentachlorocyclohexanol ⇌ beta-2,3,5,6-Tetrachloro-1,4-cyclohexanediol + H+ + Cl-  (cytosol)
   Genes: dia:Dtpsy_1592 or hme:HFX_2390

11. Protoanemonin lactonohydrolase (rxn03800_c), EC 3.1.1.45
   Protoanemonin + H2O ⇌ cis-Acetylacrylate + H+  (cytosol)
   Genes: llu:AKJ09_01258 or nvn:NVIE_024180 or srub:C2R22_03425 or xba:C7S18_18470 or ppsl:BJP27_00980 or daa:AKL17_3824

12. rxn02969 (rxn02969_c), EC 1.13.11.1
   4-Chlorocatechol + O2 → 3-Chloro-cis,cis-muconate + 2 H+  (cytosol)
   Genes: pput:L483_19275

13. tetrachlorocatechol:oxygen 1,2-oxidoreductase (rxn15996_c), EC 1.13.11.1
   Tetrachloro-1,2-benzenediol + O2 → Tetrachloro-cis,cis-muconate + H+  (cytosol)
   Genes: pput:L483_19275

14. rxn03706 (rxn03706_c), EC 1.13.11.2
   O2 + 4-Chlorocatechol → 5-Chloro-2-hydroxymuconic semialdehyde + H+  (cytosol)
   Genes: shv:AAT16_09320

Genes: llu:AKJ09_01258, nvn:NVIE_024180, srub:C2R22_03425, xba:C7S18_18470, ppsl:BJP27_00980, daa:AKL17_3824, thaa:CFI11_09475, mff:MFFC18_14860, ppg:PputGB1_2204, pput:L483_19275, dia:Dtpsy_1592, hme:HFX_2390, shv:AAT16_09320